Organism: Mus musculus (translated from human by orthology)
Evidence: text mining, prediction, high-throughput screens or automatic expansion of pathway diagrams; not curated as such by hand

Text-mined or predicted regulation:
Transcription factors without a cited paper, each regulates transcription of [this gene product]: Bclaf1, Elf1, Gabpa, Six5, Yy1 [ENCODE-proximal]; Cebpa, Ctcf, Egr1, Hnf4a, Spi1, Stat1, Vdr, Znf263 [PAZAR, DoRothEA confidence D]; Ets1 [JASPAR, PAZAR, DoRothEA confidence C]; Zbtb11 [ReMap, DoRothEA confidence D]

Target: Ino80b
Identifier: A0A0R4J0C7